Glycerophospholipid metabolism in Sterolibacterium denitrificans

Class: Membrane lipid metabolism. Proteins placed by automatic annotation (unreviewed entries).

Member: glycerol-3-phosphate dehydrogenase [NAD(P)(+)] (EC 1.1.1.94); glycerol-3-phosphate dehydrogenase (NAD(+)) (EC 1.1.1.8). Genes: gpsA (SDENCHOL_10977, A0A7Z7HQE7)
  sn-glycerol 3-phosphate + NAD(+) = dihydroxyacetone phosphate + NADH + H(+) [RHEA:11092]
  sn-glycerol 3-phosphate + NADP(+) = dihydroxyacetone phosphate + NADPH + H(+) [RHEA:11096]
